Protein homeostasis > ubiquitin-proteasome system > ubiquitin-fold protein conjugation > Cullin-based ubiquitylation complexes > CUL3-BTB E3 ubiquitin ligase complexes > BTB/POZ substrate adaptor activities > substate adaptor (LRB)
Vaccinium macrocarpon, MapMan bin assignment (PLAZA 5.0)

Identifier: 19.2.2.8.2.2.2
Parent bin: Protein homeostasis > ubiquitin-proteasome system > ubiquitin-fold protein conjugation > Cullin-based ubiquitylation complexes > CUL3-BTB E3 ubiquitin ligase complexes > BTB/POZ substrate adaptor activities

Genes assigned to this bin (3):
- vmacro13207
- vmacro11464
- vmacro20870
